One subsystem of Path2Models BMID000000141336, a genome-scale metabolic model of Ricinus communis: 1 reaction and 8 genes.
The model assigns no subsystems; reactions are grouped by the KEGG pathway of their KEGG reaction, so a group may be only a fragment of its pathway. Arrows are two-way because the pipeline did not curate directions.

- H(+) + malonyl-CoA(5-) + ADP + phosphate ⇌ acetyl-CoA(4-) + ATP + bicarbonate in the intracellular. Acetyl-CoA:carbon-dioxide ligase (ADP-forming) (EC 6.4.1.2), encoded by LOC8273441 [RCOM_0085190] or RCOM_0354800 or LOC8285053 [RCOM_0525570] or LOC8263032 [RCOM_1033990] or LOC8274267 [RCOM_1077760] or LOC8261849 [RCOM_1614630] or LOC8284571 [RCOM_1657380] or accD [RCOM_ORF00052].

Genes: LOC8273441, RCOM_0354800, LOC8285053, LOC8263032, LOC8274267, LOC8261849, LOC8284571, accD

Subsystem: Aflatoxin biosynthesis